Cytoskeleton organisation > microtubular network > Kinesin microtubule-based motor protein activities > motor protein (Kinesin-8)
Fragaria vesca, MapMan bin assignment (PLAZA 5.0)

Identifier: 20.1.3.7
Parent bin: Cytoskeleton organisation > microtubular network > Kinesin microtubule-based motor protein activities

Genes assigned to this bin (2):
- FvH4_1g18770
- FvH4_5g12880
